L-cysteine biosynthesis in Salipaludibacillus aurantiacus

Class: Amino-acid biosynthesis. Proteins placed by automatic annotation (unreviewed entries).

Sub-pathway: L-cysteine from L-serine
Step 1 of 2: serine O-acetyltransferase (EC 2.3.1.30). Genes: SAMN05518684_109190 (A0A1H9V6Q4)
  L-serine + acetyl-CoA = O-acetyl-L-serine + CoA [RHEA:24560]
Step 2 of 2: cysteine synthase (EC 2.5.1.47). Genes: SAMN05518684_11813 (A0A1H9WM11), SAMN05518684_12449 (A0A1H9X4I2)
  O-acetyl-L-serine + hydrogen sulfide = L-cysteine + acetate [RHEA:14829]
